Organism: Zostera marina
Source: MapMan bin assignment (PLAZA 5.0)

Genes assigned to this bin (1):
- Zosma03g27320

MapMan bin: Cell cycle organisation > cell cycle control > cyclin-dependent regulation > cyclin activities > cyclin (CYL1)
Identifier: 13.1.1.1.10
Parent bin: Cell cycle organisation > cell cycle control > cyclin-dependent regulation > cyclin activities
